CTP biosynthesis via de novo pathway in Kingdonia uniflora

Class: Pyrimidine metabolism. Proteins placed by automatic annotation (unreviewed entries).

Sub-pathway: CTP from UDP
Step 2 of 2: CTP synthase (glutamine hydrolyzing) (EC 6.3.4.2). Genes: GIB67_035283 (A0A7J7KY24), GIB67_008718 (A0A7J7NH17)
  UTP + L-glutamine + ATP + H2O = CTP + L-glutamate + ADP + phosphate + 2 H(+) [RHEA:26426]

Not placed at a step:
Other members. Genes: GIB67_007504 (A0A7J7LW84), GIB67_036101 (A0A7J7N8T0)
